Thiamine metabolism - Carassius gibelio (silver crucian carp)
KEGG pathway cgib00730
Organism: Carassius gibelio (silver crucian carp) (Eukaryotes > Animals > Fishes > Cypriniformes)
Projected from a reference pathway through KEGG orthologs, so not all of it need apply to this organism.
Class: Metabolism > Metabolism of cofactors and vitamins

Reactions
  Thiamin monophosphate => Thiamine. Thiamin monophosphate + H2O <=> Thiamine + Orthophosphate (R02135, EC 3.1.3.1, 3.1.3.2). Catalysed by alkaline phosphatase: 127943058, 127943059, 127968530, 128022256, 127987044, 127988060, alp3 (128029097); low molecular weight phosphotyrosine protein phosphatase: 127944373, 128012033.
  Thiamine => Thiamin diphosphate. ATP + Thiamine <=> AMP + Thiamin diphosphate (R00619, EC 2.7.6.2). Catalysed by thiamine pyrophosphokinase: 127945887, tpk1 (128013146).
  Thiamin diphosphate => Thiamin monophosphate. Thiamin diphosphate + H2O <=> Thiamin monophosphate + Orthophosphate (R00615, EC 3.6.1.15). Catalysed by nucleoside-triphosphatase: ntpcr (127970299).
  Thiamin triphosphate => Thiamin diphosphate. Thiamin triphosphate + H2O <=> Thiamin diphosphate + Orthophosphate (R00618, EC 3.6.1.28). Catalysed by thiamine-triphosphatase: thtpa (128013152).
  Thiamin diphosphate => Thiamin triphosphate. Thiamin diphosphate + ADP <=> Thiamin triphosphate + AMP (R11319, EC 2.7.4.3). Catalysed by adenylate kinase: 127951693, 127957244, ak5l (127957310), ak2 (127935720), ak7b (127976363), ak4 (127960128), 127978528, 127978603, 128015619, 128025844, 127988727, 127989506, ak8 (128008726).
  [Enzyme]-cysteine + L-Cysteine => [Enzyme]-S-sulfanylcysteine. [Enzyme]-cysteine + L-Cysteine <=> [Enzyme]-S-sulfanylcysteine + L-Alanine (R07460, EC 2.8.1.7). Catalysed by cysteine desulfurase: 127968431, 128022339.

Compounds on the reference map, across all species
NAD+; Pyridoxal phosphate; Pyruvate; Glycine; Thiamin diphosphate; L-Tyrosine; L-Cysteine; D-Glyceraldehyde 3-phosphate; Thiamine; Thiamin monophosphate; 4-Amino-5-hydroxymethyl-2-methylpyrimidine; Thiamine acetic acid; Thiamin triphosphate; Aminoimidazole ribotide; 5-(2-Hydroxyethyl)-4-methylthiazole; 4-Methyl-5-(2-phosphooxyethyl)thiazole; 4-Amino-2-methyl-5-(phosphooxymethyl)pyrimidine; 4-Amino-5-hydroxymethyl-2-methylpyrimidine diphosphate; Thiamine aldehyde; 1-Deoxy-D-xylulose 5-phosphate; Iminoglycine; Sulfur-carrier protein; [Enzyme]-cysteine; [Enzyme]-S-sulfanylcysteine; Adenylyl-[sulfur-carrier protein]; Thiocarboxy-[sulfur-carrier protein]; N-Formyl-4-amino-5-aminomethyl-2-methylpyrimidine; 2-[(2R,5Z)-2-Carboxy-4-methylthiazol-5(2H)-ylidene]ethyl phosphate; 2-(2-Carboxy-4-methylthiazol-5-yl)ethyl phosphate; 4-Amino-5-aminomethyl-2-methylpyrimidine; ADP-5-ethyl-4-methylthiazole-2-carboxylate

Related pathways
  Glycolysis / Gluconeogenesis; Purine metabolism; Glycine, serine and threonine metabolism; Cysteine and methionine metabolism; Phenylalanine, tyrosine and tryptophan biosynthesis; Vitamin B6 metabolism
